One subsystem of EMBL GEMs Pandoraea pnomenusa DSM 16536, a genome-scale metabolic model of Pandoraea pnomenusa DSM 16536: 13 reactions and 17 genes.
The model file names no subsystems; reactions are grouped by the subsystem or pathway that their identifiers have in BiGG, VMH, KEGG or MetaCyc, so a group may be only a fragment of its pathway.

- Cys-Gly + H2O -> L-Cysteine + Glycine in the cytosol. Alanyl aminopeptidase (cys-gly) (EC 3.4.13.18), encoded by X636_RS08660 [WP_023596700_1] or X636_RS05885 [WP_023597174_1] or WP_038618211.1.
- O-Acetyl-L-serine + Reduced thioredoxin + Thiosulfate <-> Acetate + L-Cysteine + H+ + Sulfite + Oxidized thioredoxin in the cytosol. Cysteine synthase  Thiosulfate (EC 2.5.1.47, 2.5.1.49, 4.2.99.8), no gene assigned.
- L-Cysteine + H2O -> Hydrogen sulfide + Ammonium + Pyruvate in the cytosol. Cysteine Desulfhydrase (EC 4.4.1.8), encoded by WP_023597498.1 or metC [WP_023872704_1].
- O-Acetyl-L-serine + Hydrogen sulfide -> Acetate + L-Cysteine + H+ in the cytosol. Cysteine synthase (EC 2.5.1.65), encoded by cysM [WP_023597142_1] or WP_081326966.1.
- L-Cysteine -> L-Alanine + Sulfur in the cytosol. Cysteine desulfurase, encoded by X636_RS08660 [WP_023596700_1].
- ATP + GTP + H2O + Sulfate -> Adenosine 5'-phosphosulfate + GDP + Phosphate + Diphosphate in the cytosol. Sulfate adenyltransferase (EC 2.7.7.4), encoded by tuf [WP_023593795_1] or (cysD [WP_023597182_1] and WP_038620275.1).
- Adenosine 5'-phosphosulfate + ATP -> ADP + H+ + 3'-Phosphoadenylyl sulfate in the cytosol. Adenylyl-sulfate kinase (EC 2.7.1.25), encoded by apbC [WP_072619085_1] or (cysD [WP_023597182_1] and WP_038620275.1).
- 3'-Phosphoadenylyl sulfate + Reduced thioredoxin -> 2 H+ + Adenosine 3',5'-bisphosphate + Sulfite + Oxidized thioredoxin in the cytosol. Phosphoadenylyl-sulfate reductase (thioredoxin) (EC 1.8.4.8), encoded by trxA [WP_023596553_1].
- H2O + Adenosine 3',5'-bisphosphate -> AMP + Phosphate in the cytosol. 3',5'-bisphosphate nucleotidase (EC 3.1.3.7), no gene assigned.
- Glutaredoxin (reduced) + 3'-Phosphoadenylyl sulfate -> Glutaredoxin (oxidized) + 2 H+ + Adenosine 3',5'-bisphosphate + Sulfite in the cytosol. Phosphoadenylyl-sulfate reductase (glutaredoxin) (EC 1.8.4.8), encoded by grxC [WP_023597820_1] or grxD [WP_023872427_1].
- Acetyl-CoA + L-Serine <-> O-Acetyl-L-serine + Coenzyme A in the cytosol. Serine O-acetyltransferase (EC 2.3.1.30), encoded by cysE [WP_023596576_1] or WP_038617590.1.
- O-Acetyl-L-serine + Thiosulfate -> Acetate + S-Sulfo-L-cysteine in the cytosol. O-acetyl-L-serine sulfhydrylase (EC 2.5.1.47), encoded by WP_038621831.1.
- 2 Reduced glutathione + S-Sulfo-L-cysteine -> L-Cysteine + Oxidized glutathione + H+ + Sulfite in the cytosol. S-sulfo-L-cysteine sulfite lyase, no gene assigned.

Subsystem: Cysteine Metabolism